A KEGG organism pathway
Organism: Sphingomonas suaedae (Prokaryotes > Bacteria > Alphaproteobacteria > Sphingomonas)
Derived from the reference map by orthology, which does not show that the pathway is active here.

Genes
- FPZ54_00410: glycoside hydrolase family 2 protein [K01190; EC 3.2.1.23]
- FPZ54_17090: family 20 glycosylhydrolase [K12373; EC 3.2.1.52]
- FPZ54_00215: glycoside hydrolase family 95 protein [K15923; EC 3.2.1.51]

This pathway is Other glycan degradation - Sphingomonas suaedae.
KEGG pathway ssua00511
Class: Metabolism > Glycan biosynthesis and metabolism
